# Chloroalkane and chloroalkene degradation - Megasphaera elsdenii
KEGG pathway med00625
Organism: Megasphaera elsdenii (Prokaryotes > Bacteria > other Bacillota > Megasphaera)
Genes are placed on KEGG's reference pathway by orthology. The organism may not use every step.
Class: Metabolism > Xenobiotics biodegradation and metabolism

## Reactions
  Chloroacetaldehyde => Chloroacetic acid. Chloroacetaldehyde + NAD+ + H2O <=> Chloroacetic acid + NADH + H+ (R05286, EC 1.2.1.3). Catalysed by aldehyde dehydrogenase (NAD+): MELS_1156, MELS_2160.
  trans-3-Chloro-2-propene-1-ol => trans-3-Chloroallyl aldehyde. trans-3-Chloro-2-propene-1-ol + NAD+ <=> trans-3-Chloroallyl aldehyde + NADH + H+ (R05233, EC 1.1.1.1). Catalysed by alcohol dehydrogenase: MELS_0410.
  trans-3-Chloroallyl aldehyde => trans-3-Chloroacrylic acid. trans-3-Chloroallyl aldehyde + H2O <=> trans-3-Chloroacrylic acid + 2 H+ (R05237, EC 1.2.1.3). Catalysed by aldehyde dehydrogenase (NAD+): MELS_1156, MELS_2160.
  cis-3-Chloro-2-propene-1-ol => cis-3-Chloroallyl aldehyde. cis-3-Chloro-2-propene-1-ol + NAD+ <=> cis-3-Chloroallyl aldehyde + NADH + H+ (R05234, EC 1.1.1.1). Catalysed by alcohol dehydrogenase: MELS_0410.
  cis-3-Chloroallyl aldehyde => cis-3-Chloroacrylic acid. cis-3-Chloroallyl aldehyde + H2O <=> cis-3-Chloroacrylic acid + 2 H+ (R05238, EC 1.2.1.3). Catalysed by aldehyde dehydrogenase (NAD+): MELS_1156, MELS_2160.
  Acetylene => Ethylene. Acetylene + Reduced ferredoxin + 2 H+ + ATP + H2O <=> Ethylene + Oxidized ferredoxin + ADP + Orthophosphate (R05496, EC 1.18.6.1). Catalysed by nitrogenase iron protein NifH: MELS_0445, MELS_0454.
